One subsystem of AGORA2 Anaerococcus prevotii ACS 065 V Col13, a genome-scale metabolic model of Anaerococcus prevotii ACS 065 V Col13, version 2.01: 6 reactions and 5 genes.

1. acyl-CoA dehydrogenase (butanoyl-CoA)
   crotonoyl-CoA(4-) + H+ + NADH -> Butanoyl-CoA + NAD+  (cytosol)
   Genes: HMPREF9290_RS01130

2. Butyryl-CoA:acetate CoA-transferase, EC 2.8.3.8
   Acetate + Butanoyl-CoA -> Acetyl-CoA + Butyrate  (cytosol)

3. Conversion of crotonoyl-CoA to butyryl-CoA by Bcd-Etf complex
   crotonoyl-CoA(4-) + Oxidized ferredoxin + 2 H+ + 2 NADH <-> Butanoyl-CoA + Reduced ferredoxin + 2 NAD+  (cytosol)

4. Ferredoxin:NAD oxidoreductase, generating a proton motive force, EC 1.18.1.3
   Reduced ferredoxin [cytosol] + NAD+ [cytosol] <-> Oxidized ferredoxin [cytosol] + H+ [extracellular space] + NADH [cytosol]

5. acetoacetyl-CoA reductase reversible
   Acetoacetyl-CoA + H+ + NADPH -> (S)-3-hydroxybutanoyl-CoA(4-) + NADP+  (cytosol)
   Genes: (HMPREF9290_RS06295 or WP_004834057.1 or WP_037371720.1 or HMPREF9290_RS01110) or (HMPREF9290_RS06295 or WP_037371720.1 or WP_004834057.1 or HMPREF9290_RS01110)

6. (S)-3-Hydroxybutanoyl-coa[c] 3-epimerase, EC 5.1.2.3
   (S)-3-hydroxybutanoyl-CoA(4-) <-> (R)-3-hydroxybutanoyl-CoA(4-)  (cytosol)
   MetaNetX MNXR6494

Subsystem: Butanoate metabolism